Menaquinone biosynthesis in Pandoraea morbifera

Class: Quinol/quinone metabolism. Proteins placed by automatic annotation (unreviewed entries).

Sub-pathway: menaquinol from 1,4-dihydroxy-2-naphthoate
Step 2 of 2: demethylmenaquinone methyltransferase (EC 2.1.1.163); 2-methoxy-6-polyprenyl-1,4-benzoquinol methylase (EC 2.1.1.201). Genes: ubiE (PMO31116_00872, A0A5E4SRX7)
  a 2-demethylmenaquinol + S-adenosyl-L-methionine = a menaquinol + S-adenosyl-L-homocysteine + H(+) [RHEA:42640]
  a 2-methoxy-6-(all-trans-polyprenyl)benzene-1,4-diol + S-adenosyl-L-methionine = a 5-methoxy-2-methyl-3-(all-trans-polyprenyl)benzene-1,4-diol + S-adenosyl-L-homocysteine + H(+) [RHEA:28286]

Not placed at a step:
Member: 1,4-dihydroxy-2-naphthoyl-CoA synthase (EC 4.1.3.36). Genes: menB (PMO31116_04305, A0A5E4Y8F4)
  2-succinylbenzoyl-CoA + H(+) = 1,4-dihydroxy-2-naphthoyl-CoA + H2O [RHEA:26562]
